Protein homeostasis > protein quality control > ER Quality Control (ERQC) machinery
Zea mays, MapMan bin assignment (MapMan store resource 537)

Identifier: 19.1.1
Parent bin: Protein homeostasis > protein quality control
Child terms with annotated genes: Protein homeostasis > protein quality control > ER Quality Control (ERQC) machinery > calnexin/calreticulin chaperone system (10); Protein homeostasis > protein quality control > ER Quality Control (ERQC) machinery > BiP chaperone system (20)

Protein homeostasis > protein quality control > ER Quality Control (ERQC) machinery > calnexin/calreticulin chaperone system (10):
- LOC100193961 (uncharacterized LOC100193961)
- LOC100273288 (calreticulin-3)
- LOC100282405 (uncharacterized LOC100282405)
- LOC100283947 (calnexin)
- LOC100382232 (uncharacterized LOC100382232)
- LOC103627708 (alpha-mannosidase I MNS5)
- LOC103627875 (UDP-glucose:glycoprotein glucosyltransferase)
- LOC103647314 (calreticulin-like)
- LOC542421 (calnexin homolog)
- LOC542732 (calreticulin 2)

Protein homeostasis > protein quality control > ER Quality Control (ERQC) machinery > BiP chaperone system (20):
- LOC100191694 (uncharacterized LOC100191694)
- LOC100217188 (Heat shock protein 4)
- LOC100279899 (Heat shock 70 kDa protein 17)
- LOC100281415 (heat shock 70 kDa protein 4)
- LOC100282148 (dnaJ subfamily C member 7)
- LOC100282939 (uncharacterized LOC100282939)
- LOC100284622 (uncharacterized LOC100284622)
- LOC100285213 (heat shock 70 kDa protein 4)
- LOC100381538 (uncharacterized LOC100381538)
- LOC100383011 (uncharacterized LOC100383011)
- LOC103625854 (probable glucuronosyltransferase Os01g0926700)
- LOC103626279 (heat shock 70 kDa protein 16)
- LOC103629632 (heat shock 70 kDa protein 16)
- LOC103630059 (dnaJ protein ERDJ3B)
- LOC103630125 (heat shock 70 kDa protein 14)
- LOC103635449 (dnaJ homolog subfamily B member 11-like)
- LOC103647347 (hsp70 nucleotide exchange factor FES1)
- LOC103653979 (heat shock 70 kDa protein 17)
- Zm00001d014460
- Zm00001d040941
